A KEGG organism pathway
Organism: Brevipalpus obovatus (Eukaryotes > Animals > other Arthropods > Chelicerates)
Derived from the reference map by orthology, which does not show that the pathway is active here.
Only part of this genome's gene assignments is listed here.

## Genes
- SmD2 (141853975): small nuclear ribonucleoprotein D2 [K11096]
- SmF (141857824): small nuclear ribonucleoprotein F [K11098]
- 141849295: U6 snRNA-associated Sm-like protein LSm6 [K12625]
- Hel25E (141856524): ATP-dependent RNA helicase UAP56/SUB2 [K12812; EC 5.6.2.7]
- Sf3b1 (141855214): splicing factor 3B subunit 1 [K12828]
- Sf3b6 (141858516): pre-mRNA branch site protein p14 [K12833]
- 141858405: ATP-dependent RNA helicase DDX42 [K12835; EC 5.6.2.7]
- Prp8 (141852566): pre-mRNA-processing factor 8 [K12856]
- mago (141851551): protein mago nashi [K12877]
- tex (141858685): THO complex subunit 3 [K12880]
- 141854042: nuclear cap-binding protein subunit 1 [K12882]
- 141854194: serine/arginine-rich splicing factor 7 [K12896]
- 141849655: ATP-dependent RNA helicase [K13025; EC 5.6.2.7]

Name of this pathway: Spliceosome - Brevipalpus obovatus
KEGG pathway bobo03040
Class: Genetic Information Processing > Transcription

After transcription, eukaryotic mRNA precursors contain protein-coding exons and noncoding introns. In the following splicing, introns are excised and exons are joined by a macromolecular complex, the spliceosome. The standard spliceosome is made up of five small nuclear ribonucleoproteins (snRNPs), U1, U2, U4, U5, and U6 snRNPs, and several spliceosome-associated proteins (SAPs). Spliceosomes are not a simple stable complex, but a dynamic family of particles that assemble on the mRNA precursor and help fold it into a conformation that allows transesterification to proceed. Various spliceosome forms (e.g. A-, B- and C-complexes) have been identified.
